Disease: Thyroid Carcinoma, Nonmedullary 1 (part 1 of 3)
Species: Mus musculus
Database: Rat Genome Database disease ontology annotations
Identifier: DOID:9006971
Synonyms: NMTC1; NMTC3; THYROID CANCER, NONMEDULLARY, 1; THYROID CANCER, NONMEDULLARY, 3
Parent terms: is a papillary thyroid carcinoma
Evidence codes: ISO sequence orthology

Genes annotated directly (380):
- Cep290: ISO from ClinVar PMID:25741868
- Pign: ISO from ClinVar PMID:25741868
- Nbas: ISO from ClinVar PMID:17576681
- Rps6ka3: ISO from ClinVar PMID:10094187
- Col6a2: ISO from ClinVar PMID:12840783
- Cfap418: ISO from ClinVar PMID:28492532
- Gpd1: ISO from ClinVar PMID:28492532
- Kcnd3: ISO from ClinVar PMID:11310586
- Col4a2: ISO from ClinVar PMID:22209247
- Lrp1b: ISO from ClinVar PMID:25741868
- Trdn: ISO from ClinVar PMID:25741868
- Lrrk2: ISO from ClinVar PMID:16172858
- Ctdp1 (CTD phosphatase subunit 1): ISO from ClinVar PMID:25741868
- Lmod1: ISO from ClinVar PMID:28292896
- Avpr2: ISO from ClinVar PMID:25902753
- Gys1: ISO from ClinVar PMID:17576681
- Dscaml1: ISO from ClinVar PMID:25741868
- Phex: ISO from ClinVar PMID:16199547
- Skic3: ISO from ClinVar PMID:25741868
- Sh3kbp1: ISO from ClinVar PMID:28492532
- Adamts9 (ADAM metallopeptidase with thrombospondin type 1 motif 9): ISO from ClinVar PMID:25741868
- Sp110: ISO from ClinVar PMID:25741868
- Dnah5: ISO from ClinVar PMID:24033266
- Lamb2: ISO from ClinVar PMID:20556798
- Ampd2: ISO from ClinVar PMID:25741868
- Pgap1: ISO from ClinVar PMID:24784135
- Kansl1: ISO from ClinVar PMID:28492532
- Hdac8: ISO from ClinVar PMID:16199547
- Prkcd (protein kinase C, delta): ISO from ClinVar PMID:28492532
- Iqsec2: ISO from ClinVar PMID:16199547
- Gtf2e2: ISO from ClinVar PMID:28492532
- Phka1: ISO from ClinVar PMID:15637709
- Eda (ectodysplasin-A): ISO from ClinVar PMID:11279189
- Hk1: ISO from ClinVar PMID:25741868
- Pole: ISO from ClinVar PMID:20951805
- Ctsa: ISO from ClinVar PMID:25741868
- Cycs: ISO from ClinVar PMID:25741868
- Plod1: ISO from ClinVar PMID:25741868
- Card11: ISO from ClinVar PMID:25741868
- Nsdhl: ISO from ClinVar PMID:28492532
- Actn4: ISO from ClinVar PMID:25741868
- Phykpl: ISO from ClinVar PMID:25741868
- Usp9x: ISO from ClinVar PMID:28492532
- Rnaseh2c: ISO from ClinVar PMID:25500883
- Med12: ISO from ClinVar PMID:25741868
- Zfyve26: ISO from ClinVar PMID:25741868
- Thada (thyroid adenoma associated): ISO from ClinVar PMID:25741868
- Slc51a: ISO from ClinVar PMID:25741868
- Pgm1: ISO from ClinVar PMID:28492532
- Fanci: ISO from ClinVar PMID:28492532
- Szt2: ISO from ClinVar PMID:28492532
- Cox10: ISO from ClinVar PMID:22592081
- Cul4b: ISO from ClinVar PMID:28492532
- Pcm1: ISO from ClinVar PMID:10980597
- Cog2: ISO from ClinVar PMID:25741868
- Bbs9: ISO from ClinVar PMID:25741868
- Sufu: ISO from ClinVar PMID:26467025
- Fam98c: ISO from ClinVar PMID:28492532
- Clcn4: ISO from ClinVar PMID:25741868
- Gpc3: ISO from ClinVar PMID:25741868
- Pah: ISO from ClinVar PMID:25741868
- Rnaseh1: ISO from ClinVar PMID:25741868
- Frmd7: ISO from ClinVar PMID:25741868
- Bbs5: ISO from ClinVar PMID:25741868
- Chd1l: ISO from ClinVar PMID:28492532
- Ryr2: ISO from ClinVar PMID:24033266
- Atp13a2: ISO from ClinVar PMID:28492532
- Clcn5 (chloride channel, voltage-sensitive 5): ISO from ClinVar PMID:12637640
- Bcorl1: ISO from ClinVar PMID:28492532
- Dsg2: ISO from ClinVar PMID:25741868
- Tg: ISO from ClinVar PMID:28444304
- B3gat3: ISO from ClinVar PMID:25741868
- Grhl2: ISO from ClinVar PMID:24033266
- Prepl: ISO from ClinVar PMID:25741868
- Fas: ISO from ClinVar PMID:25741868
- Cpt1a: ISO from ClinVar PMID:17576681
- Cubn: ISO from ClinVar PMID:25741868
- Acsl4: ISO from ClinVar PMID:25741868
- Spg11: ISO from ClinVar PMID:19466474
- Btk: ISO from ClinVar PMID:12768435
- Pdgfrb: ISO from ClinVar PMID:25741868
- Runx1: ISO from ClinVar PMID:16199547
- Cars2 (cysteinyl-tRNA synthetase 2, mitochondrial): ISO from ClinVar PMID:28492532
- Mocs1: ISO from ClinVar PMID:17576681
- Polr3a: ISO from ClinVar PMID:25741868
- Yars1: ISO from ClinVar PMID:28492532
- Homer2: ISO from ClinVar PMID:25741868
- Ncor2: ISO from ClinVar PMID:25741868
- Lamc1: ISO from ClinVar PMID:25741868
- Eif2ak4: ISO from ClinVar PMID:28492532
- Ap3b1: ISO from ClinVar PMID:25741868
- Alpk1: ISO from ClinVar PMID:16199547
- Lamp2: ISO from ClinVar PMID:25741868
- Ercc2: ISO from ClinVar PMID:25741868
- Sbds: ISO from ClinVar PMID:12496757
- Cdan1: ISO from ClinVar PMID:25741868
- Xdh: ISO from ClinVar PMID:25741868
- Cacna1f: ISO from ClinVar PMID:11281458
- Ccdc88c: ISO from ClinVar PMID:18414213
- Lrp5: ISO from ClinVar PMID:15024691
- Rgs9: ISO from ClinVar PMID:28492532
- Fat1: ISO from ClinVar PMID:25741868
- Bbs4 (Bardet-Biedl syndrome 4): ISO from ClinVar PMID:28492532
- Akap9: ISO from ClinVar PMID:23861362
- Stag2: ISO from ClinVar PMID:25741868
- Wrn: ISO from ClinVar PMID:10069711
- Card9: ISO from ClinVar PMID:25741868
- Prps1: ISO from ClinVar PMID:28492532
- Kit: ISO from ClinVar PMID:28492532
- Hadhb: ISO from ClinVar PMID:12754706
- Pla2g6: ISO from ClinVar PMID:16783378
- Ndufv3: ISO from ClinVar PMID:24033266
- Syne1: ISO from ClinVar PMID:25214167
- Tlr7: ISO from ClinVar PMID:25741868
- Nprl3: ISO from ClinVar PMID:25741868
- Brip1: ISO from ClinVar PMID:17576681
- Gphn: ISO from ClinVar PMID:11095995
- Mki67: ISO from ClinVar PMID:25741868
- Pcdh19: ISO from ClinVar PMID:28492532
- C1qc: ISO from ClinVar PMID:25741868
- Mcph1: ISO from ClinVar PMID:25741868
- Vps13a: ISO from ClinVar PMID:25741868
- Piga: ISO from ClinVar PMID:25741868
- Rubcn: ISO from ClinVar PMID:25741868
- Polr3b: ISO from ClinVar PMID:16199547
- Col4a5: ISO from ClinVar PMID:10094548
- Aars2: ISO from ClinVar PMID:25741868
- Cacna1d (calcium channel, voltage-dependent, L type, alpha 1D subunit): ISO from ClinVar PMID:24033266
- Hibch: ISO from ClinVar PMID:25741868
- Nkx2-1: ISO from OMIM
- Surf1: ISO from ClinVar PMID:28492532
- Enpp1: ISO from ClinVar PMID:28492532
- Ids: ISO from ClinVar PMID:15614569
- Lig1 (ligase I, DNA, ATP-dependent): ISO from ClinVar PMID:24033266
- Cep63: ISO from ClinVar PMID:18414213
- Uros: ISO from ClinVar PMID:25741868
- Pms1: ISO from ClinVar PMID:28492532
- C2cd3: ISO from ClinVar PMID:25741868
- Cfl2: ISO from ClinVar PMID:28492532
- Col6a1: ISO from ClinVar PMID:25741868
- Eng: ISO from ClinVar PMID:28492532
- Pcx: ISO from ClinVar PMID:23973720
- Clcn2: ISO from ClinVar PMID:25741868
- Arhgef28: ISO from ClinVar PMID:25741868
- Ikbkb: ISO from ClinVar PMID:25741868
- Plcg2: ISO from ClinVar PMID:28492532
- Trpv4: ISO from ClinVar PMID:25741868
- Tafazzin (tafazzin, phospholipid-lysophospholipid transacylase): ISO from ClinVar PMID:16427346
- Cd33: ISO from ClinVar PMID:25741868
- Actg1: ISO from ClinVar PMID:24033266
- Inpp5e (inositol polyphosphate-5-phosphatase E): ISO from ClinVar PMID:25741868
- Crebbp: ISO from ClinVar PMID:25741868
- Bmper: ISO from ClinVar PMID:28492532
- Rpgr: ISO from ClinVar PMID:28492532
- Egln3: ISO from ClinVar PMID:25741868
- Zc4h2: ISO from ClinVar PMID:25741868
- F12 (coagulation factor XII (Hageman factor)): ISO from ClinVar PMID:17576681
- Aldh18a1: ISO from ClinVar PMID:16199547
- Dicer1: ISO from ClinVar PMID:17920623
- Ctps1: ISO from ClinVar PMID:25741868
- Adamts13: ISO from ClinVar PMID:28492532
- Vps33b: ISO from ClinVar PMID:25741868
- Ogdh: ISO from ClinVar PMID:28492532
- Mutyh: ISO from ClinVar PMID:25741868
- Dnah11: ISO from ClinVar PMID:25741868
- Fgd1: ISO from ClinVar PMID:21739585
- Uba1: ISO from ClinVar PMID:28492532
- Lama5: ISO from ClinVar PMID:18594871
- Dmd: ISO from ClinVar PMID:16199547
- Dld: ISO from ClinVar PMID:11186938
- Mecp2: ISO from ClinVar PMID:28492532
- Lrpprc: ISO from ClinVar PMID:25741868
- Abcb6 (ATP-binding cassette, sub-family B member 6): ISO from ClinVar PMID:25741868
- Porcn (porcupine O-acyltransferase): ISO from ClinVar PMID:17546030
- Flna: ISO from ClinVar PMID:16199547
- Frem1 (Fras1 related extracellular matrix protein 1): ISO from ClinVar PMID:25736269
- Lias: ISO from ClinVar PMID:25741868
- Emd: ISO from ClinVar PMID:25741868
- Scn1b: ISO from ClinVar PMID:28492532
- Notch3: ISO from ClinVar PMID:20038773
- Itsn2: ISO from ClinVar PMID:28492532
- Brca2: ISO from ClinVar PMID:25741868
- Gnao1: ISO from ClinVar PMID:28492532
- Map3k6: ISO from ClinVar PMID:25741868
- Usp18: ISO from ClinVar PMID:25741868
- Dysf: ISO from ClinVar PMID:18853459
- Atp2b4: ISO from ClinVar PMID:25741868
- Sh2d1a: ISO from ClinVar PMID:10556288
- Pdha1: ISO from ClinVar PMID:21914562
- Irf4: ISO from ClinVar PMID:25741868
- Slc9a7: ISO from ClinVar PMID:25741868
- Neb (nebulin): ISO from ClinVar PMID:25203624
- Pigt: ISO from ClinVar PMID:25741868
- Flad1: ISO from ClinVar PMID:25741868
- Sall1: ISO from ClinVar PMID:25741868
- Chek2: ISO from ClinVar PMID:16199547
- Dchs1: ISO from ClinVar PMID:25741868
- Mn1: ISO from ClinVar PMID:25741868
- Pkd2: ISO from ClinVar PMID:12842373
- Mtm1: ISO from ClinVar PMID:28492532
- Ampd3: ISO from ClinVar PMID:25741868
- Eln: ISO from ClinVar PMID:11175284
- Lbr: ISO from ClinVar PMID:28492532
- Ophn1: ISO from ClinVar PMID:12807966
- Aprt: ISO from ClinVar PMID:25741868
- Kif26b: ISO from ClinVar PMID:25741868
- Mpzl2: ISO from ClinVar PMID:25741868
- Hacd1: ISO from ClinVar PMID:28492532
- Tmem70: ISO from ClinVar PMID:25741868
- Setbp1: ISO from ClinVar PMID:18414213
- Dpyd: ISO from ClinVar PMID:10071185
- Megf8: ISO from ClinVar PMID:28492532
- Naa10: ISO from ClinVar PMID:25741868
- Dsp (desmoplakin): ISO from ClinVar PMID:25741868
- Jak3: ISO from ClinVar PMID:11668621
- Cln3: ISO from ClinVar PMID:28492532
- Bard1: ISO from ClinVar PMID:25085752
- Dctn1: ISO from ClinVar PMID:25741868
- Dnajc21: ISO from ClinVar PMID:28492532
- Ptprt: ISO from ClinVar PMID:25741868
- Xiap: ISO from ClinVar PMID:16199547
- Cep104: ISO from ClinVar PMID:25741868
- Nbn (nibrin): ISO from ClinVar PMID:25741868
- Morc2a: ISO from ClinVar PMID:25741868
- Col6a3: ISO from ClinVar PMID:24033266
- Trp53: ISO from ClinVar PMID:12670525
- Pepd: ISO from ClinVar PMID:28492532
- Dnai2: ISO from ClinVar PMID:28492532
- Pacs2: ISO from ClinVar PMID:25741868
- Col4a1: ISO from ClinVar PMID:22522439
- Taldo1: ISO from ClinVar PMID:16199547
- Trip11: ISO from ClinVar PMID:17576681
- Hira: ISO from ClinVar PMID:28492532
- Col1a1: ISO from ClinVar PMID:16199547
- Cdkl5: ISO from ClinVar PMID:18414213
- Myo9b (myosin IXb): ISO from ClinVar PMID:25741868
- Dock8: ISO from ClinVar PMID:14722525
- Gldc: ISO from ClinVar PMID:25741868
- Huwe1: ISO from ClinVar PMID:25741868
- C3: ISO from ClinVar PMID:25741868
- Snx14: ISO from ClinVar PMID:25741868
- Rb1: ISO from ClinVar PMID:15884040
- Tspan7: ISO from ClinVar PMID:25741868
- Brat1 (BRCA1-associated ATM activator 1): ISO from ClinVar PMID:28492532
- Agl: ISO from ClinVar PMID:17576681
- Cpt2: ISO from ClinVar PMID:10090476
- Slc34a3: ISO from ClinVar PMID:16849419
- Pls3: ISO from ClinVar PMID:25741868
- Pacs1: ISO from ClinVar PMID:25741868
- Atrn: ISO from ClinVar PMID:25741868
- Pak3: ISO from ClinVar PMID:25741868
- Igsf10: ISO from ClinVar PMID:25741868
- Lmf1: ISO from ClinVar PMID:28492532
- Tlr3: ISO from ClinVar PMID:25741868
- Acvrl1 (activin A receptor, type II-like 1): ISO from ClinVar PMID:28492532
- Itga7: ISO from ClinVar PMID:24033266
- Cdh23: ISO from ClinVar PMID:24033266
- Itch: ISO from ClinVar PMID:25741868
- Rev3l: ISO from ClinVar PMID:28492532
- Ap5z1 (adaptor-related protein complex 5, zeta 1 subunit): ISO from ClinVar PMID:25741868
- Fah: ISO from ClinVar PMID:11476670
- G6pdx: ISO from ClinVar PMID:11243133
- Sh3bp2: ISO from ClinVar PMID:28492532
- Rigi: ISO from ClinVar PMID:25741868
- Celsr3: ISO from ClinVar PMID:25741868
- Itgb3: ISO from ClinVar PMID:28492532
- Fbn1: ISO from ClinVar PMID:16199547
- Pfkm: ISO from ClinVar PMID:24033266
- Abca1: ISO from ClinVar PMID:10525055
- Glb1: ISO from ClinVar PMID:16199547
- Mmp19: ISO from ClinVar PMID:25741868
- Echs1: ISO from ClinVar PMID:16199547
- Tsen54: ISO from ClinVar PMID:25741868
- Akt1 (Akt serine/threonine kinase 1): ISO from ClinVar PMID:25741868
- Myh11: ISO from ClinVar PMID:25741868
- Hpd: ISO from ClinVar PMID:25741868
- Tor1aip1 (torsin A interacting protein 1): ISO from ClinVar PMID:25741868
- Rnf43: ISO from ClinVar PMID:25741868
- Dnajc13: ISO from ClinVar PMID:25393719
- Kars1: ISO from ClinVar PMID:28492532
- Abcd4: ISO from ClinVar PMID:25741868
- Tsen2: ISO from ClinVar PMID:18414213
- Eogt: ISO from ClinVar PMID:25741868
- Fhl1: ISO from ClinVar PMID:28492532
- Mre11a: ISO from ClinVar PMID:28492532
- Zfyve27: ISO from ClinVar PMID:16826525
- Wfs1 (wolframin ER transmembrane glycoprotein): ISO from ClinVar PMID:15234338
- Notch1: ISO from ClinVar PMID:15472075
- Stat2: ISO from ClinVar PMID:16199547
- Cntn6: ISO from ClinVar PMID:25741868
- Pde10a: ISO from ClinVar PMID:25741868
- Aff2: ISO from ClinVar PMID:25741868
- Pnpla8: ISO from ClinVar PMID:25741868
- Spata7: ISO from ClinVar PMID:25741868
- Ptpro: ISO from ClinVar PMID:25741868
- Abca4: ISO from ClinVar PMID:22449572
- Col11a2: ISO from ClinVar PMID:28492532
- Kmt2d: ISO from ClinVar PMID:16199547
- Ttn: ISO from ClinVar PMID:23396983
- Ddx3x: ISO from ClinVar PMID:16199547
- Col13a1: ISO from ClinVar PMID:25741868
- Phyh: ISO from ClinVar PMID:25741868
- Anxa11: ISO from ClinVar PMID:25741868
- Xirp1: ISO from ClinVar PMID:25741868
- Bcor: ISO from ClinVar PMID:28492532
- Cdc14a: ISO from ClinVar PMID:24033266
- Kl: ISO from ClinVar PMID:25741868
- Atp7b: ISO from ClinVar PMID:25741868
- Plec: ISO from ClinVar PMID:25741868
- Sec24d: ISO from ClinVar PMID:25741868
- Myh3: ISO from ClinVar PMID:25741868
- Axin2 (axin 2): ISO from ClinVar PMID:28492532
- Slc26a3: ISO from ClinVar PMID:28492532
- Gpt2: ISO from ClinVar PMID:25741868
- Mid1: ISO from ClinVar PMID:17576681
- Gnpat: ISO from ClinVar PMID:25741868
- Wdr45: ISO from ClinVar PMID:26467025
- Xpc: ISO from ClinVar PMID:18414213
- Irf6: ISO from ClinVar PMID:19449419
- Rreb1: ISO from ClinVar PMID:28492532
- Gucy1a1: ISO from ClinVar PMID:25741868
- Mycbp2: ISO from ClinVar PMID:25741868
- Brwd3: ISO from ClinVar PMID:28492532
- Ofd1: ISO from ClinVar PMID:28492532
- Msl3 (MSL complex subunit 3): ISO from ClinVar PMID:25741868
- Hcfc1: ISO from ClinVar PMID:25741868
- Myh7: ISO from ClinVar PMID:16199547
- Upf3b (UPF3 regulator of nonsense transcripts homolog B (yeast)): ISO from ClinVar PMID:28492532
- Lama1: ISO from ClinVar PMID:25741868
- Knl1: ISO from ClinVar PMID:25741868
- Gria3: ISO from ClinVar PMID:29016847
- Mars1 (methionine-tRNA synthetase 1): ISO from ClinVar PMID:25741868
- Nsd1: ISO from ClinVar PMID:25741868
- Herc1: ISO from ClinVar PMID:28492532
- Mrps7: ISO from ClinVar PMID:28492532
- Prickle1: ISO from ClinVar PMID:28492532
- Zfp408: ISO from ClinVar PMID:23716654
- Tpo: ISO from ClinVar PMID:25741868
- Nexmif: ISO from ClinVar PMID:28492532
- Mogs: ISO from ClinVar PMID:28492532
- Vps13b: ISO from ClinVar PMID:16648375
- Irf2bp2: ISO from ClinVar PMID:25741868
- Lrsam1: ISO from ClinVar PMID:20865121
- Ctnnb1: ISO from ClinVar PMID:17576681
- Pum1: ISO from ClinVar PMID:25741868
- Cybb (cytochrome b-245, beta polypeptide): ISO from ClinVar PMID:20729109
- Rtn2: ISO from ClinVar PMID:25741868
- Ubr4: ISO from ClinVar PMID:25741868
- Ppib: ISO from ClinVar PMID:25741868
- Rint1: ISO from ClinVar PMID:16199547
- Pccb: ISO from ClinVar PMID:25741868
- Slc9a6 (solute carrier family 9 (sodium/hydrogen exchanger), member 6): ISO from ClinVar PMID:16199547
- Mfn2: ISO from ClinVar PMID:16043786
- Nphp1: ISO from ClinVar PMID:25741868
- Col4a4: ISO from ClinVar PMID:24033266
- F8: ISO from ClinVar PMID:25741868
- Clcn7: ISO from ClinVar PMID:28492532
- Atp8b1: ISO from ClinVar PMID:35535061
- Aco1 (aconitase 1): ISO from ClinVar PMID:25741868
- Sdhd: ISO from ClinVar PMID:16199547
- Pik3cd: ISO from ClinVar PMID:25741868
- Cox15: ISO from ClinVar PMID:15863660
- Epas1: ISO from ClinVar PMID:28492532
- Agap3: ISO from ClinVar PMID:25741868
- Rpgrip1l: ISO from ClinVar PMID:18414213
- Phf6: ISO from ClinVar PMID:25741868
- Fras1 (Fraser extracellular matrix complex subunit 1): ISO from ClinVar PMID:25741868
- Sptan1: ISO from ClinVar PMID:25741868
- Pex5 (peroxisomal biogenesis factor 5): ISO from ClinVar PMID:25741868
- Ltbp3: ISO from ClinVar PMID:25741868
- Nebl: ISO from ClinVar PMID:28492532
- Tmem67: ISO from ClinVar PMID:17160906
- Hps1: ISO from ClinVar PMID:25741868
- Lyst: ISO from ClinVar PMID:11857544
- Slco5a1: ISO from ClinVar PMID:28492532
- Tbc1d8b (TBC1 domain family, member 8B): ISO from ClinVar PMID:25741868
- Mfsd2a: ISO from ClinVar PMID:28492532
- Tgm1: ISO from ClinVar PMID:10914678
- Vwf: ISO from ClinVar PMID:17190853
- Diaph1: ISO from ClinVar PMID:24033266

Genes annotated directly: ISO from ClinVar (7863):
1110059E24Rik, 1110065P20Rik, 1700010I14Rik, 1700028K03Rik, 1700030J22Rik, 1700030K09Rik, 1700037C18Rik, 1700102P08Rik, 1810030O07Rik, 1810055G02Rik, 2210016L21Rik, 2310011J03Rik, 2310033P09Rik, 2610524H06Rik, 2700049A03Rik, 4833420G17Rik, 4921504E06Rik, 4921524J17Rik, 4930550C14Rik, 4931414P19Rik, 4933405L10Rik, 4933427D14Rik, 4933430I17Rik, 5031439G07Rik, 5730455P16Rik,
6030458C11Rik, 6430548M08Rik, 6820408C15Rik, 9430015G10Rik, A3galt2, A430005L14Rik, A530016L24Rik, Aacs, Aadacl4, Aadat, Aagab, Aak1, Aamp, Aanat, Aars1, Aasdh, Aass, Aatf, Aatk, Abca12, Abca13, Abca2, Abca3, Abca5, Abca6,
Abca7, Abca8b, Abca9, Abcb1a, Abcb5, Abcb7, Abcb8, Abcb9, Abcc1, Abcc10, Abcc2, Abcc3, Abcc4, Abcc5, Abcc6, Abcc9, Abcd1, Abcd3, Abce1, Abcf1, Abcf3, Abcg1, Abcg2, Abhd10, Abhd12,
Abhd14b, Abhd17c, Abhd2, Abhd3, Abhd4, Abi1, Abi3bp, Abl1, Abl2, Ablim1, Ablim2, Ablim3, Abo, Abr, Abraxas1, Abraxas2, Abt1, Abtb1, Abtb2, Abtb3, Acaa2, Acaca, Acacb, Acad10, Acad8,
Acad9, Acads, Acadsb, Acadvl, Acan, Acap1, Acat2, Acbd4, Acbd6, Accs, Acd, Ace, Ace2, Acer1, Acer3, Ache, Acin1, Ackr1, Ackr2, Acly, Acot11, Acot7, Acot9, Acox2, Acox3,
Acoxl, Acp1, Acp6, Acrbp, Acsf2, Acsf3, Acsl1, Acsl5, Acsm2, Acsm3, Acsm5, Acss1, Acss2, Acta2, Actb, Actl6a, Actn1, Actn2, Actr10, Actr1a, Actr1b, Actr3, Actr5, Acvr1, Acvr1b,
Acvr2a, Acvr2b, Acyp1, Ada, Adam10, Adam12, Adam18, Adam19, Adam22, Adam29, Adam32, Adam33, Adam8, Adam9, Adamts10, Adamts12, Adamts14, Adamts15, Adamts16, Adamts17, Adamts18, Adamts19, Adamts2, Adamts20, Adamts3,
Adamts4, Adamts7, Adamtsl1, Adamtsl3, Adamtsl4, Adamtsl5, Adap1, Adap2, Adar, Adarb1, Adck2, Adck5, Adcy10, Adcy2, Adcy3, Adcy4, Adcy6, Adcy7, Adcy8, Adcy9, Add1, Adgra2, Adgra3, Adgrb1, Adgrb2,
Adgrb3, Adgrd1, Adgre1, Adgre5, Adgrf1, Adgrf3, Adgrf5, Adgrg1, Adgrg2, Adgrg4, Adgrg5, Adgrg6, Adgrl2, Adgrl4, Adgrv1, Adh5, Adi1, Adipor1, Adipor2, Adk, Adnp, Adprh, Adprhl1, Adrb3, Adrm1,
Adss1, Adtrp, Aebp1, Aebp2, Afap1l1, Afap1l2, Afdn, Aff1, Aff3, Aff4, Afg1l, Afg2b, Afmid, Aftph, Agap1, Agap2, Agbl1, Agbl2, Agbl4, Ager, Agfg1, Agfg2, Aggf1, Agmat, Ago1,
Ago2, Ago4, Agpat1, Agpat2, Agr3, Agrn, Agtr2, Agtrap, Agxt2, Ahctf1, Ahcy, Ahcyl2, Ahdc1, Ahi1, Ahnak, Ahnak2, Ahsa1, Aicda, Aif1, Aifm2, Aifm3, Aip, Ajap1, Ajuba, Ak2,
Ak3, Ak9, Akap1, Akap11, Akap13, Akap14, Akap17b, Akap3, Akap4, Akap6, Akap8l, Akirin1, Akirin2, Akna, Akr1a1, Akr1b1, Akr1c18, Akr1d1, Akr7a5, Akt2, Akt3, Alad, Alas1, Alas2, Alb,
Alcam, Aldh16a1, Aldh1b1, Aldh1l2, Aldh2, Aldh3a2, Aldh3b1, Aldh4a1, Aldh7a1, Aldh9a1, Aldoc, Alg12, Alg13, Alg3, Alg5, Alg6, Alg9, Alkbh3, Alkbh6, Alms1, Alox12b, Alox5, Alox5ap, Alox8, Aloxe3,
Alpk2, Alpk3, Als2, Als2cl, Ambn, Ambra1, Amdhd1, Amdhd2, Amer1, Amfr, Ammecr1, Ammecr1l, Amot, Amotl1, Amotl2, Ampd1, Amt, Amz2, Anapc1, Anapc15, Anapc16, Anapc5, Anapc7, Angel2, Angpt1,
Angptl6, Ank, Ank2, Ank3, Ankar, Ankdd1a, Ankib1, Ankle2, Ankmy1, Ankmy2, Ankrd11, Ankrd12, Ankrd13b, Ankrd13c, Ankrd13d, Ankrd16, Ankrd17, Ankrd2, Ankrd22, Ankrd23, Ankrd24, Ankrd26, Ankrd27, Ankrd44, Ankrd50,
Ankrd52, Ankrd54, Ankrd6, Ankrd7, Anks1b, Anks3, Anks6, Ankzf1, Anln, Ano1, Ano10, Ano2, Ano4, Ano5, Ano6, Ano8, Ano9, Anp32e, Anpep, Antkmt, Antxr1, Antxr2, Anxa1, Anxa2, Anxa3,
Anxa4, Anxa5, Anxa6, Anxa9, Aoah, Aoc1, Aoc2, Aopep, Aox1, Ap1b1, Ap1g1, Ap1m1, Ap1m2, Ap1s1, Ap1s2, Ap1s3, Ap2a1, Ap2a2, Ap2b1, Ap3d1, Ap3m1, Ap3m2, Ap4e1, Ap4m1, Apaf1,
Apba2, Apba3, Apbb1, Apbb3, Apc, Apc2, Apcdd1, Apeh, Apex2, Aph1a, Aplp1, Aplp2, Apmap, Apoa5, Apobec2, Apobec3, Apobr, Apoc1, Apoc3, Apod, Apoe, Apof, Apol6, Apol7b, Apol9a,
Apom, Apoo, Apool, App, Appbp2, Appl1, Appl2, Aqp1, Aqp3, Aqp4, Aqp7, Aqp9, Aqr, Ar, Araf, Arap1, Arap2, Arap3, Arcn1, Arel1, Arfgap2, Arfgap3, Arfgef1, Arfgef2, Arfgef3,
Arfip2, Arhgap1, Arhgap12, Arhgap15, Arhgap17, Arhgap20, Arhgap21, Arhgap22, Arhgap25, Arhgap26, Arhgap27, Arhgap29, Arhgap30, Arhgap33, Arhgap35, Arhgap36, Arhgap39, Arhgap4, Arhgap44, Arhgap45, Arhgap5, Arhgap6, Arhgap9, Arhgdib, Arhgdig,
Arhgef1, Arhgef10l, Arhgef11, Arhgef12, Arhgef15, Arhgef16, Arhgef17, Arhgef18, Arhgef19, Arhgef2, Arhgef25, Arhgef26, Arhgef3, Arhgef37, Arhgef4, Arhgef40, Arhgef6, Arhgef9, Arid1a, Arid1b, Arid2, Arid4b, Arid5a, Arih1, Ark2c,
Arl13b, Arl16, Arl3, Arl4a, Arl5a, Arl5b, Arl6ip1, Armc2, Armc3, Armc8, Armc9, Armcx1, Armcx2, Armcx3, Armcx6, Armh4, Arnt, Arnt2, Arpc1a, Arpc1b, Arpc2, Arpp21, Arr3, Arrb1, Arrb2,
Arrdc1, Arrdc2, Arrdc4, Arsa, Arsb, Arsg, Arsk, Art3, Art5, Artn, Arv1, Arvcf, Asah1, Asap1, Asap2, Asap3, Asb11, Asb12, Asb2, Asb4, Asb5, Asb8, Asb9, Ascc2, Ascc3,
Asgr2, Ash1l, Ash2l, Asic1, Asl, Asmt, Asnsd1, Aspg, Asph, Asphd2, Aspm, Aspscr1, Ass1, Astn2, Asxl1, Asxl3, Atad2b, Atad5, Atat1, Ate1, Atf1, Atf6, Atf6b, Atf7ip, Atg10,
Atg13, Atg16l2, Atg2a, Atg2b, Atg3, Atg4a, Atg4c, Atg4d, Atg7, Atg9a, Atg9b, Atl1, Atl2, Atm, Atmin, Atn1, Atoh8, Atosa, Atp10a, Atp10b, Atp10d, Atp11a, Atp11b, Atp11c, Atp13a1,
Atp13a3, Atp13a4, Atp1a2, Atp1b1, Atp1b2, Atp1b3, Atp1b4, Atp2a1, Atp2a2, Atp2a3, Atp2b1, Atp2b3, Atp2c1, Atp4a, Atp5f1a, Atp5f1c, Atp5mc2, Atp5me, Atp5mj, Atp5pb, Atp5pf, Atp5po, Atp6ap1, Atp6ap2, Atp6v0a1,
Atp6v0a2, Atp6v0b, Atp6v0d1, Atp6v1a, Atp6v1b1, Atp6v1b2, Atp6v1c2, Atp6v1e1, Atp6v1g3, Atp6v1h, Atp7a, Atp8a1, Atp8a2, Atp8b2, Atp8b3, Atp8b4, Atp9a, Atp9b, Atpaf1, Atpaf2, Atpsckmt, Atr, Atraid, Atrx, Atxn2,
Atxn2l, Atxn7, Atxn7l2, Atxn7l3, AU021092, AU040320, Auh, Aup1, Auts2, Aven, AW554918, Awat1, Awat2, Axdnd1, Axin1, Axl, B020011L13Rik, B3galnt1, B3glct, B3gnt9, B4galnt3, B4galt4, B4galt7, B4gat1, B9d1,
B9d2, Babam1, Babam2, Bach1, Bach2, Bag6, Bahcc1, Baiap2, Baiap3, Bak1, Bank1, Bap1, Barhl1, Batf2, Baz1a, Baz2a, Baz2b, Bbof1, Bbs2, Bbs7, Bbx, BC004004, BC005537, BC005624, BC034090,
BC051019, Bcam, Bcap31, Bcas2, Bcas3, Bcat1, Bcat2, Bckdha, Bckdk, Bcl11a, Bcl11b, Bcl2l12, Bcl2l13, Bcl3, Bcl7a, Bcl9l, Bclaf1, Bclaf3, Bco2, Bcr, Bdh1, Bdkrb2, Becn1, Bend2, Bend6,
Bex1, Bex2, Bex3, Bex4, Bfsp1, Bfsp2, Bgn, Bhmt, Bicd1, Bicd2, Bicdl2, Bicra, Bicral, Bid, Bik, Bin1, Bin2, Bin3, Birc6, Blk, Bloc1s2, Bloc1s3, Bltp1, Bltp2, Bltp3a,
Bltp3b, Blvrb, Bmp1, Bmp15, Bmp6, Bmp7, Bmpr1a, Bmpr1b, Bmpr2, Bms1, Bmx, Bnc1, Bnc2, Bnip1, Bnip2, Boc, Bod1, Bod1l, Bok, Bora, Bpgm, Bphl, Bpi, Bpifb4, Bptf,
Braf, Brap, Brca1, Brcc3, Brd10, Brd2, Brd3, Brd4, Brd7, Brd8, Brd9, Brf1, Brf2, Bri3bp, Bricd5, Brme1, Brpf1, Brs3, Brsk1, Brsk2, Brwd1, Bsdc1, Bsg, Bsn, Bspry,
Bst2, Btaf1, Btbd1, Btbd16, Btbd17, Btbd3, Btbd9, Btd, Btf3, Btg2, Btn1a1, Btnl1, Btnl9, Bub1, Bub1b, Bub3, Bud13, Bud23, Bzw1, Bzw2, C130074G19Rik, C1galt1, C1galt1c1, C1qb, C1qbp,
C1ql1, C1ql3, C1qtnf12, C1qtnf2, C1s1, C2, C2cd2, C2cd2l, C2cd5, C7, C8b, C8g, C9orf72, Ca1, Ca11, Ca12, Ca13, Ca14, Ca6, Caap1, Cabcoco1, Cabin1, Cables1, Cabp4, Cachd1,
Cacna1a, Cacna1b, Cacna1c, Cacna1g, Cacna1h, Cacna1i, Cacna1s, Cacna2d1, Cacna2d2, Cacna2d3, Cacna2d4, Cacnb2, Cacnb4, Cacng4, Cactin, Cacul1, Cad, Cadm1, Cadps, Cadps2, Calcb, Calcoco1, Calcoco2, Cald1, Calr,
Calr3, Camk1d, Camk2b, Camk2d, Camk2g, Camkk1, Camkk2, Camkmt, Camp, Camsap1, Camsap2, Camsap3, Camta2, Cand2, Cant1, Canx, Cap1, Capg, Capn1, Capn10, Capn11, Capn12, Capn15, Capn2, Capn3,
Capn5, Capn6, Capn7, Capn9, Capns1, Caprin1, Caprin2, Caps2, Capstert, Capzb, Card10, Card14, Card19, Card6, Carf, Carmil1, Carmil2, Carmil3, Carnmt1, Carns1, Cars1, Cartpt, Casc3, Cask, Caskin1,
Caskin2, Casp1, Casp2, Casp9, Cast, Castor1, Casz1, Cat, Catsper1, Catsper4, Catsperb, Catspere2, Catsperg1, Catsperq, Cav1, Cbfa2t2, Cbfa2t3, Cbfb, Cbl, Cbll1, Cbln4, Cbs, Cbx1, Cbx2, Cbx3,
Cbx4, Cbx5, Cbx7, Cby1, Cc2d1a, Cc2d1b, Cc2d2a, Ccdc102a, Ccdc106, Ccdc12, Ccdc120, Ccdc125, Ccdc13, Ccdc134, Ccdc136, Ccdc137, Ccdc14, Ccdc146, Ccdc149, Ccdc15, Ccdc158, Ccdc160, Ccdc17, Ccdc170, Ccdc171,
Ccdc178, Ccdc18, Ccdc191, Ccdc198, Ccdc22, Ccdc30, Ccdc32, Ccdc38, Ccdc39, Ccdc40, Ccdc43, Ccdc47, Ccdc50, Ccdc51, Ccdc57, Ccdc6, Ccdc61, Ccdc62, Ccdc63, Ccdc68, Ccdc73, Ccdc74a, Ccdc77, Ccdc7a, Ccdc80,
Ccdc81, Ccdc88a, Ccdc88b, Ccdc9, Ccdc90b, Ccdc92, Cchcr1, Cck, Cckbr, Ccl12, Ccl2, Ccl22, Ccm2, Ccm2l, Ccn4, Ccnb1, Ccnb3, Ccnd3, Ccne1, Ccng1, Ccnh, Ccnk, Ccnq, Ccnt1, Ccny,
Ccs, Ccser2, Cct2, Cct3, Cct4, Cct5, Cct6a, Cct6b, Cct7, Cd101, Cd109, Cd151, Cd163, Cd164, Cd164l2, Cd177, Cd180, Cd2, Cd200r1, Cd22, Cd274, Cd276, Cd2bp2, Cd300a, Cd34
